Methylorubrum extorquens PA1

Carbohydrate-active enzymes of this genome, by CAZy family (locus or protein name [GenBank protein]).
Taxonomy ID: 419610
Lineage: cellular organisms; Bacteria; Pseudomonadati; Pseudomonadota; Alphaproteobacteria; Hyphomicrobiales; Methylobacteriaceae; Methylorubrum; Methylorubrum extorquens
Glycoside Hydrolases (GH) in 36 proteins; GlycosylTransferases (GT) in 81 proteins; Polysaccharide Lyases (PL) in 2 proteins; Carbohydrate Esterases (CE) in 3 proteins; Carbohydrate-Binding Modules (CBM) in 10 proteins

GH3 (2): Mext_2514 [ABY30909.1]; Mext_3398 [ABY31784.1]
GH8 (1): Mext_1369 [ABY29770.1]
GH13 (1): Mext_2713 [ABY31104.1]
GH13+GH13 (1): Mext_2712 [ABY31103.1]
GH15 (2): Mext_4323 [ABY32692.1]; Mext_4500 [ABY32868.1]
GH23 (8): Mext_0083 [ABY28511.1]; Mext_0165 [ABY28591.1]; Mext_1931 [ABY30330.1]; Mext_2310 [ABY30705.1]; Mext_3190 [ABY31577.1]; Mext_3465 [ABY31850.1]; Mext_2678 [ABY31069.1]; Mext_2556 [ABY30950.1]
GH24 (1): Mext_1416 [ABY29817.1]
GH25 (1): Mext_3899 [ABY32270.1]
GH65 (3): Mext_0036 [ABY28464.1]; Mext_0038 [ABY28466.1]; Mext_0562 [ABY28977.1]
GH77+GH13 (1): Mext_2711 [ABY31102.1]
GH102 (1): Mext_1561 [ABY29960.1]
GH103 (4): Mext_1049 [ABY29454.1]; Mext_3055 [ABY31444.1]; Mext_3272 [ABY31659.1]; Mext_4736 [ABY33104.1]
GH176 (1): Mext_1625 [ABY30024.1]
GH186 (3): Mext_2046 [ABY30442.1]; Mext_2855 [ABY31245.1]; Mext_3674 [ABY32052.1]
GHnc (1): Mext_0634 [ABY29048.1]
GT1 (1): Mext_2132 [ABY30527.1]
GT2 (20): Mext_0347 [ABY28771.1]; Mext_0588 [ABY29002.1]; Mext_0589 [ABY29003.1]; Mext_0845 [ABY29250.1]; Mext_1133 [ABY29537.1]; Mext_1164 [ABY29566.1]; Mext_1367 [ABY29768.1]; Mext_2856 [ABY31246.1]; Mext_3225 [ABY31612.1]; Mext_3301 [ABY31688.1]; Mext_3302 [ABY31689.1]; Mext_3434 [ABY31820.1]; Mext_3564 [ABY31944.1]; Mext_3641 [ABY32019.1]; Mext_3675 [ABY32053.1]; Mext_3705 [ABY32081.1]; Mext_4004 [ABY32375.1]; Mext_4174 [ABY32543.1]; Mext_4212 [ABY32581.1]; Mext_4347 [ABY32716.1]
GT2+GT2 (2): Mext_1949 [ABY30348.1]; Mext_4260 [ABY32629.1]
GT2+GT4 (1): Mext_0831 [ABY29236.1]
GT2+GTnc (1): Mext_2218 [ABY30613.1]
GT4 (25): Mext_0198 [ABY28624.1]; Mext_0199 [ABY28625.1]; Mext_0200 [ABY28626.1]; Mext_0204 [ABY28630.1]; Mext_0248 [ABY28673.1]; Mext_0508 [ABY28924.1]; Mext_1233 [ABY29635.1]; Mext_1373 [ABY29774.1]; Mext_1623 [ABY30022.1]; Mext_1626 [ABY30025.1]; Mext_1793 [ABY30192.1]; Mext_1857 [ABY30256.1]; Mext_1973 [ABY30372.1]; Mext_2224 [ABY30619.1]; Mext_2225 [ABY30620.1]; Mext_2461 [ABY30856.1]; Mext_2685 [ABY31076.1]; Mext_3565 [ABY31945.1]; Mext_3566 [ABY31946.1]; Mext_3569 [ABY31949.1]; Mext_3684 [ABY32060.1]; Mext_3694 [ABY32070.1]; Mext_4511 [ABY32879.1]; Mext_4586 [ABY32954.1]; Mext_4622 [ABY32990.1]
GT5 (1): Mext_2025 [ABY30423.1]
GT19 (1): Mext_4678 [ABY33046.1]
GT20 (1): Mext_1550 [ABY29949.1]
GT21 (2): Mext_0714 [ABY29126.1]; Mext_3454 [ABY31840.1]
GT26 (2): Mext_4132 [ABY32501.1]; Mext_4621 [ABY32989.1]
GT28 (1): Mext_2941 [ABY31330.1]
GT30 (1): Mext_2970 [ABY31359.1]
GT35 (1): Mext_2028 [ABY30424.1]
GT41 (1): Mext_2809 [ABY31200.1]
GT51 (7): Mext_0706 [ABY29118.1]; Mext_0928 [ABY29333.1]; Mext_1245 [ABY29647.1]; Mext_1396 [ABY29797.1]; Mext_2530 [ABY30924.1]; Mext_3662 [ABY32040.1]; Mext_4776 [ABY33144.1]
GT107 (1): Mext_2537 [ABY30931.1]
GT119 (1): Mext_2940 [ABY31329.1]
GT121 (1): Mext_2300 [ABY30695.1]
GTnc (8): Mext_0197 [ABY28623.1]; Mext_0499 [ABY28915.1]; Mext_0832 [ABY29237.1]; Mext_1232 [ABY29634.1]; Mext_2423 [ABY30818.1]; Mext_2953 [ABY31342.1]; Mext_3695 (probable fragment) [ABY32071.1]; Mext_1591 [ABY29990.1]
PL9 (2): Mext_3575 [ABY31954.1]; Mext_3576 [ABY31955.1]
CE4 (1): Mext_1744 [ABY30143.1]
CE9 (1): Mext_4325 [ABY32694.1]
CE11 (1): Mext_2950 [ABY31339.1]
CBM47 (1): Mext_4517 [ABY32885.1]
CBM48+GH13 (4): Mext_1549 [ABY29948.1]; Mext_2710 [ABY31101.1]; Mext_2714 [ABY31105.1]; Mext_3138 [ABY31526.1]
CBM50 (1): Mext_4742 [ABY33110.1]
CBM57 (2): Mext_2426 [ABY30821.1]; Mext_0358 [ABY28780.1]
CBMnc+CBM57+CBM57+CBM57 (1): Mext_4124 [ABY32493.1]